A KEGG organism pathway
Organism: Leucobacter muris (Prokaryotes > Bacteria > Actinomycetota > Leucobacter)
The steps and any description are KEGG's general ones. This genome's genes are matched to them by orthology.
Only part of this genome's gene assignments is listed here.

Reactions:
  trans-Hexadec-2-enoyl-CoA <=> (S)-3-Hydroxyhexadecanoyl-CoA. (S)-3-Hydroxyhexadecanoyl-CoA <=> trans-Hexadec-2-enoyl-CoA + H2O (R04738, EC 4.2.1.17). Catalysed by enoyl-CoA hydratase: Leucomu_05505.
  trans-Tetradec-2-enoyl-CoA <=> (S)-3-Hydroxytetradecanoyl-CoA. (S)-3-Hydroxytetradecanoyl-CoA <=> trans-Tetradec-2-enoyl-CoA + H2O (R04740, EC 4.2.1.17). Catalysed by enoyl-CoA hydratase: Leucomu_05505.
  2-trans-Dodecenoyl-CoA <=> (S)-3-Hydroxydodecanoyl-CoA. (S)-3-Hydroxydodecanoyl-CoA <=> 2-trans-Dodecenoyl-CoA + H2O (R04170, EC 4.2.1.17). Catalysed by enoyl-CoA hydratase: Leucomu_05505.
  trans-Dec-2-enoyl-CoA <=> (S)-Hydroxydecanoyl-CoA. (S)-Hydroxydecanoyl-CoA <=> trans-Dec-2-enoyl-CoA + H2O (R04744, EC 4.2.1.17). Catalysed by enoyl-CoA hydratase: Leucomu_05505.
  trans-Oct-2-enoyl-CoA <=> (S)-3-Hydroxyoctanoyl-CoA. (S)-3-Hydroxyoctanoyl-CoA <=> trans-Oct-2-enoyl-CoA + H2O (R04746, EC 4.2.1.17). Catalysed by enoyl-CoA hydratase: Leucomu_05505.
  trans-Hex-2-enoyl-CoA <=> (S)-Hydroxyhexanoyl-CoA. (S)-Hydroxyhexanoyl-CoA <=> trans-Hex-2-enoyl-CoA + H2O (R04749, EC 4.2.1.17). Catalysed by enoyl-CoA hydratase: Leucomu_05505.
  Crotonoyl-CoA <=> (S)-3-Hydroxybutanoyl-CoA. (S)-3-Hydroxybutanoyl-CoA <=> Crotonoyl-CoA + H2O (R03026, EC 4.2.1.17). Catalysed by enoyl-CoA hydratase: Leucomu_05505.
  Hexadecanoic acid <=> Palmitoyl-CoA. ATP + Hexadecanoic acid + CoA <=> AMP + Palmitoyl-CoA + Diphosphate (R01280, EC 6.2.1.3). Catalysed by long-chain-fatty-acid---CoA ligase: Leucomu_04305, Leucomu_09145.
  Glutaryl-CoA => Crotonoyl-CoA. Glutaryl-CoA + FAD <=> FADH2 + Crotonoyl-CoA + CO2 (R02487, EC 1.3.8.6). Catalysed by glutaryl-CoA dehydrogenase: Leucomu_03185, Leucomu_10365.
  Primary alcohol <=> Aldehyde. Primary alcohol + NAD+ <=> Aldehyde + NADH + H+ (R00623, EC 1.1.1.1). Catalysed by S-(hydroxymethyl)glutathione dehydrogenase / alcohol dehydrogenase: Leucomu_10605.

The pathway described above: Fatty acid degradation - Leucobacter muris
KEGG pathway leu00071
Class: Metabolism > Lipid metabolism

Modules complete in this genome:
  beta-Oxidation, acyl-CoA synthesis (M00086)
